Amino acid metabolism > degradation > branched-chain amino acid > valine > methylmalonate-semialdehyde dehydrogenase
Eucalyptus grandis, MapMan bin assignment (PLAZA 5.0)

Identifier: 4.2.7.6.2
Parent bin: Amino acid metabolism > degradation > branched-chain amino acid > valine

Genes assigned to this bin (2):
- Eucgr.I02605
- Eucgr.I02606
